Organism: Desulfoglaeba alkanexedens ALDC, genome GCF_005377625.1 (Thermodesulfobacteriota); 1 of 4 orthologous groups of one pathway present.

- TamB, Autotransporter translocation and assembly protein TamB (COG2911): FDQ92_RS09245 (WP_137424407.1, 1459 aa), FDQ92_RS11980 (WP_137425112.1, 1190 aa)
Not found in this genome: FhaC (COG2831), Hia (COG5295), EstA (COG5571)

Pathway or system: Type V secretion system.
